MapMan bin: Protein biosynthesis > ribosome biogenesis > large ribosomal subunit (LSU) > LSU processome > pre-60S ribosomal subunit nuclear export > export factor (ARX1)
Species: Fragaria vesca
Database: MapMan bin assignment (PLAZA 5.0)
Identifier: 17.1.2.2.2.2
Parent bin: Protein biosynthesis > ribosome biogenesis > large ribosomal subunit (LSU) > LSU processome > pre-60S ribosomal subunit nuclear export

Genes assigned to this bin (1):
- FvH4_6g11120
